Alanine and aspartate metabolism in Fusobacterium nucleatum subsp vincentii 4 1 13
Subsystem of AGORA2 Fusobacterium nucleatum subsp vincentii 4 1 13, a genome-scale metabolic model of Fusobacterium nucleatum subsp vincentii 4 1 13, version 2.01. It holds 8 reactions and 10 genes.

1. Alanine Racemase (ALAR), EC 5.1.1.1
   L-alanine <=> D-alanine  (cytosol)
   Genes: 469606.8.97.peg or 469606.8.2090.peg

2. D-alanine--D-alanine ligase (EC 6.3.2.4) (ALAALA)
   2 D-alanine + ATP => ADP + D-Alanyl-D-alanine + proton + hydrogenphosphate  (cytosol)
   Genes: 469606.3.peg.618

3. Argininosuccinate Lyase (ARGSL), EC 4.3.2.1
   N(omega)-(L-Arginino)succinate <=> L-arginine + Fumarate  (cytosol)
   Genes: 469606.8.937_25.peg

4. Argininosuccinate Synthase (ARGSS), EC 6.3.4.5
   L-aspartate + ATP + L-citrulline => AMP + N(omega)-(L-Arginino)succinate + proton + Diphosphate  (cytosol)
   Genes: 469606.3.peg.

5. asparagine synthetase (ASNS2), EC 6.3.1.1
   L-aspartate + ATP + Ammonium => AMP + L-asparagine + proton + Diphosphate  (cytosol)
   Genes: 469606.8.320.peg

6. L-Asparagine Amidohydrolase / Cyanoamino Acid Metabolism / Nitrogen Metabolism Ec:3.5.1.1 Ec:3.5.1.38 (r0127)
   L-asparagine + Water => L-aspartate + Ammonium  (cytosol)
   Genes: 469606.8.295_16.peg

7. L-aspartase (ASPT), EC 4.3.1.1
   L-aspartate => Fumarate + Ammonium  (cytosol)

8. Aspartate Transaminase (ASPTA), EC 2.6.1.1
   2-Oxoglutarate + L-aspartate <=> L-glutamate + Oxaloacetate  (cytosol)
   Genes: 469606.8.1567.peg or 469606.8.1569.peg or 469606.8.969.peg

Genes: 469606.3.peg.618, 469606.8.97.peg, 469606.8.2090.peg, 469606.8.937_25.peg, 469606.3.peg., 469606.8.320.peg, 469606.8.1567.peg, 469606.8.1569.peg, 469606.8.969.peg, 469606.8.295_16.peg